Chloroalkane and chloroalkene degradation - Allosphingosinicella flava
KEGG pathway sflv00625
Organism: Allosphingosinicella flava (Prokaryotes > Bacteria > Alphaproteobacteria > Allosphingosinicella)
Projected from a reference pathway through KEGG orthologs, so not all of it need apply to this organism.
Class: Metabolism > Xenobiotics biodegradation and metabolism

[Reactions]
Chloroacetaldehyde => Chloroacetic acid. Chloroacetaldehyde + NAD+ + H2O <=> Chloroacetic acid + NADH + H+ (R05286, EC 1.2.1.3). Catalysed by aldehyde dehydrogenase (NAD+): IC614_08030.
trans-3-Chloro-2-propene-1-ol => trans-3-Chloroallyl aldehyde. trans-3-Chloro-2-propene-1-ol + NAD+ <=> trans-3-Chloroallyl aldehyde + NADH + H+ (R05233, EC 1.1.1.1). Catalysed by S-(hydroxymethyl)glutathione dehydrogenase / alcohol dehydrogenase: IC614_06040; alcohol dehydrogenase, propanol-preferring: IC614_11740.
trans-3-Chloroallyl aldehyde => trans-3-Chloroacrylic acid. trans-3-Chloroallyl aldehyde + H2O <=> trans-3-Chloroacrylic acid + 2 H+ (R05237, EC 1.2.1.3). Catalysed by aldehyde dehydrogenase (NAD+): IC614_08030.
cis-3-Chloro-2-propene-1-ol => cis-3-Chloroallyl aldehyde. cis-3-Chloro-2-propene-1-ol + NAD+ <=> cis-3-Chloroallyl aldehyde + NADH + H+ (R05234, EC 1.1.1.1). Catalysed by S-(hydroxymethyl)glutathione dehydrogenase / alcohol dehydrogenase: IC614_06040; alcohol dehydrogenase, propanol-preferring: IC614_11740.
cis-3-Chloroallyl aldehyde => cis-3-Chloroacrylic acid. cis-3-Chloroallyl aldehyde + H2O <=> cis-3-Chloroacrylic acid + 2 H+ (R05238, EC 1.2.1.3). Catalysed by aldehyde dehydrogenase (NAD+): IC614_08030.
